Hydrolases: acting on carbon-carbon bonds (EC 3.7) in the metabolic network seed_Seed261594_1 of Bacillus anthracis

- 3-Hydroxy-L-kynurenine hydrolase (rxn01930): 3-hydroxy-L-kynurenine + H2O => L-alanine + 3-hydroxyanthranilate + H(+) [cytoplasm]. Genes: peg.2838. EC 3.7.1.3
- 3D-(3,5/4)-Trihydroxycyclohexane-1,2-dione acylhydrolase (decyclizing) (rxn12147): 3D-3,5/4-trihydroxycyclohexane-1,2-dione + H2O => 5-deoxy-D-glucuronate + H(+) [cytoplasm]. Genes: peg.2621. EC 3.7.1.22
- R503-RXN.c (rxn03931): 3D-3,5/4-trihydroxycyclohexane-1,2-dione + H2O => DKH [cytoplasm]. Genes: peg.2621. EC 3.7.1.-
